Phosphatidylethanolamine biosynthesis in Gossypium raimondii

Organism: Gossypium raimondii. PlantSEED functional roles with their genes and reactions; genes were assigned by protein similarity to curated Arabidopsis enzymes.

Ethanolamine kinase (EC 2.7.1.82)
  genes: Gorai.004G277600.1, Gorai.001G041400.1, Gorai.010G064600.1
  ATP + Aminoethanol <=> ADP + H+ + Phosphoethanolamine
Ethanolamine-phosphate cytidylyltransferase (EC 2.7.7.14)
  genes: Gorai.005G001400.1, Gorai.004G096200.1, Gorai.013G242400.1
  CTP + H+ + Phosphoethanolamine <=> PPi + CDPethanolamine
Ethanolaminephosphotransferase (EC 2.7.8.1)
  genes: Gorai.005G154400.1, Gorai.009G327500.1, Gorai.012G184700.1, Gorai.013G102300.1
  CDPethanolamine + 1,2-Diacyl-sn-glycerol <=> CMP + H+ + L-1-PHOSPHATIDYL-ETHANOLAMINE
Phosphatidylserine decarboxylase (EC 4.1.1.65)
  genes: Gorai.003G172200.1, Gorai.008G014600.1
  H+ + L-1-PHOSPHATIDYL-SERINE <=> CO2 + L-1-PHOSPHATIDYL-ETHANOLAMINE

Class: Lipids

MetaCyc pathways covered: phosphatidylethanolamine biosynthesis I; phosphatidylethanolamine biosynthesis II